Pathway: RNA polymerase - Mycobacterium gallinarum
KEGG pathway mgau03020
Organism: Mycobacterium gallinarum (Prokaryotes > Bacteria > Actinomycetota > Mycobacterium)
Projected from a reference pathway through KEGG orthologs, so not all of it need apply to this organism.
Class: Genetic Information Processing > Transcription

Genes:
rpoB (MGALJ_54360): DNA-directed RNA polymerase subunit beta [K03043; EC 2.7.7.6]
rpoC (MGALJ_54370): DNA-directed RNA polymerase subunit beta' [K03046; EC 2.7.7.6]
rpoA (MGALJ_55650): DNA-directed RNA polymerase subunit alpha [K03040; EC 2.7.7.6]
rpoZ (MGALJ_11660): DNA-directed RNA polymerase subunit omega [K03060; EC 2.7.7.6]
